One subsystem of AGORA2 Rhizobium giardinii bv giardinii H152, a genome-scale metabolic model of Rhizobium giardinii bv giardinii H152, version 2.01: 19 reactions and 60 genes.

reaction | equation | compartment | EC | gene rule | PMID
aldehyde dehydrogenase (aminoacetaldehyde, nad[c]) | Aminoacetaldehyde + H2O + NAD+ ⇌ Glycine + 2 H+ + NADH | cytosol | 1.2.1.3 | A3AY_RS0119145 or A3AY_RS0113975 or A3AY_RS0127445 or A3AY_RS0114155 or A3AY_RS0115305 or A3AY_RS0117435 or A3AY_RS0121070 or A3AY_RS0110545 or A3AY_RS0109535 or A3AY_RS34895 or A3AY_RS0124085 or A3AY_RS0116190 or A3AY_RS0134195 or A3AY_RS0126370 or A3AY_RS0128315 or A3AY_RS0115920 or A3AY_RS0114825 or A3AY_RS0127135 or A3AY_RS0127980 or A3AY_RS0120725 | -
Acetyl-CoA:carbon-dioxide ligase (ADP-forming) | Acetyl-CoA + Carboxybiotin-carboxyl-carrier protein → Holocarboxylase (biotin covalent bound to Lys residue of apoC) + Malonyl-CoA | cytosol | 6.4.1.2 | A3AY_RS0118430 and A3AY_RS0121775 | -
2-Oxogluterate synthase | CO2 + NADH + Succinyl-CoA → 2-Oxoglutarate + CoA + NAD+ | cytosol | 1.2.4.2, 1.8.1.4, 2.3.1.61 | A3AY_RS0126140 or A3AY_RS0126175 or A3AY_RS0126150 | -
alcohol dehydrogenase (glycerol) | D-Glyceraldehyde + H+ + NADH ⇌ Glycerol + NAD+ | cytosol | 1.1.1.1 | A3AY_RS0111480 or A3AY_RS0104625 or A3AY_RS0127080 or A3AY_RS0104595 or A3AY_RS0104150 or A3AY_RS0121820 or A3AY_RS0118705 or A3AY_RS0114830 or A3AY_RS0133225 or A3AY_RS0130615 or A3AY_RS0127500 or A3AY_RS0126365 or A3AY_RS0126560 or A3AY_RS0127650 | -
Dihydroxyacetone phosphotransferase | glycerone + Phosphoenolpyruvate → Dihydroxyacetone phosphate + Pyruvate | cytosol | 2.7.1.121 | A3AY_RS0120345 or A3AY_RS0120345 or A3AY_RS0120340 or A3AY_RS0120350 or A3AY_RS0120365 | -
Methylglyoxal Synthase | Dihydroxyacetone phosphate → methylglyoxal + phosphate | cytosol | 4.2.3.3 | A3AY_RS0115655 | -
(S)-Lactaldehyde:NADP+ oxidoreductase | (S)-lactaldehyde + NADP+ ⇌ H+ + methylglyoxal + NADPH | cytosol | 1.1.1.283, 1.2.1.49 | A3AY_RS0107790 | -
Lactoylglutathione Lyase | Reduced glutathione + methylglyoxal → (R)-S-lactoylglutathionate(1-) | cytosol | 4.4.1.5 | A3AY_RS0117745 or A3AY_RS0108580 | -
Hydroxyacylglutathione Hydrolase | H2O + (R)-S-lactoylglutathionate(1-) → Reduced glutathione + H+ + D-lactate | cytosol | 3.1.2.6 | A3AY_RS0121685 or A3AY_RS0123970 or A3AY_RS0132500 | -
D-Lactate Dehydrogenase | D-lactate + NAD+ ⇌ H+ + NADH + Pyruvate | cytosol | 1.1.1.28 | - | -
pyruvate decarboxylase | H+ + Pyruvate → Acetaldehyde + CO2 | cytosol | 4.1.1.1 | A3AY_RS0123565 | -
Lactaldehyde Dehydrogenase | H2O + (S)-lactaldehyde + NAD+ → 2 H+ + L-lactate + NADH | cytosol | 1.2.1.22 | (A3AY_RS0125150 or A3AY_RS0116830) or (A3AY_RS0102700 and A3AY_RS0102700) | -
L-Lactate dehydrogenase, irreversible | 2 Ferricytochrome c + L-lactate → 2 Ferrocytochrome C + 2 H+ + Pyruvate | cytosol | - | A3AY_RS0118720 or A3AY_RS0116930 | -
L-Lactate dehydrogenase (ubiquinone) | L-lactate + Ubiquinone-8 → Pyruvate + Ubiquinol-8 | cytosol | 1.1.2.3 | A3AY_RS0116930 or A3AY_RS0118720 | -
L-Lactate dehydrogenase (menaquinone) | L-lactate + Menaquinone 8 → Menaquinol 8 + Pyruvate | cytosol | 1.1.2.3 | A3AY_RS0116930 or A3AY_RS0118720 | -
Malic Enzyme (NADP) | L-malate + NADP+ → CO2 + NADPH + Pyruvate | cytosol | 1.1.1.40 | A3AY_RS0101515 | -
phosphotransacetylase | Acetyl-CoA + phosphate ⇌ Acetyl phosphate + CoA | cytosol | 2.3.1.8 | A3AY_RS0121240 | -
acetate kinase | Acetate + ATP ⇌ Acetyl phosphate + ADP | cytosol | 2.7.2.1 | A3AY_RS0121245 | -
acylphosphatase (2) | Acetyl phosphate + H2O → Acetate + H+ + phosphate | cytosol | 3.6.1.7 | A3AY_RS0132450 | -

Subsystem: Pyruvate metabolism